Murein Biosynthesis in Pantoea ananatis LMG 20103
Subsystem of EMBL GEMs Pantoea ananatis LMG 20103, a genome-scale metabolic model of Pantoea ananatis LMG 20103. It holds 12 reactions and 11 genes.
The model file names no subsystems; reactions are grouped by the subsystem or pathway that their identifiers have in BiGG, VMH, KEGG or MetaCyc, so a group may be only a fragment of its pathway.

- H2O + Two linked disacharide pentapeptide and tripeptide murein units (uncrosslinked, middle of chain) -> D-Alanine + Two linked disacharide tetrapeptide and tripeptide murein units (uncrosslinked, middle of chain) in the periplasm. Murein D,D-carboxypeptidase (murein5p3p) (periplasm) (EC 3.4.16.4), encoded by WP_013025193.1 or WP_013026332.1 or WP_014595158.1 or WP_019106261.1.
- H2O + Two linked disacharide tetrapeptide and tripeptide murein units (uncrosslinked, middle of chain) -> D-Alanine + Two linked disacharide tripeptide murein units (uncrosslinked, middle of chain) in the periplasm. Murein L,D-carboxypeptidase (murein4p3p) (periplasm) (EC 3.4.17.13), no gene assigned.
- 2 Undecaprenyl-diphospho-N-acetylmuramoyl-(N-acetylglucosamine)-L-ala-D-glu-meso-2,6-diaminopimeloyl-D-ala-D-ala [cytosol] -> 2 H+ [cytosol] + 2 Undecaprenyl diphosphate [cytosol] + Two linked disacharide pentapeptide murein units (uncrosslinked, middle of chain) [periplasm]. Murein polymerizing transglycosylase, encoded by WP_013024318.1 or WP_013024668.1 or WP_013026738.1 or WP_013027513.1 or (WP_013024668.1 and WP_019105712.1) or (WP_013026738.1 and WP_019105712.1) or (WP_013027513.1 and WP_019105712.1).
- Two linked disacharide pentapeptide murein units (uncrosslinked, middle of chain) -> D-Alanine + Two disacharide linked murein units, pentapeptide crosslinked tetrapeptide (A2pm->D-ala) (middle of chain) in the periplasm. Murein crosslinking transpeptidase 1A:(A2pm->D-ala) (periplasm), encoded by WP_013024607.1 or WP_013024668.1 or WP_013025013.1 or WP_013027513.1.
- H2O + Two disacharide linked murein units, pentapeptide crosslinked tetrapeptide (A2pm->D-ala) (middle of chain) -> D-Alanine + Two disacharide linked murein units, tetrapeptide corsslinked tetrapeptide (A2pm->D-ala) (middle of chain) in the periplasm. Murein D,D-carboxypeptidase (murein5px4p) (periplasm) (EC 3.4.16.4), encoded by WP_013025193.1 or WP_013026332.1 or WP_014595158.1 or WP_019106261.1.
- H2O + Two disacharide linked murein units, pentapeptide crosslinked tetrapeptide (A2pm->D-ala) (middle of chain) -> D-Alanyl-D-alanine + Two disacharide linked murein units, tripeptide crosslinked tetrapeptide (A2pm->D-ala) (middle of chain) in the periplasm. Murein L,D-carboxypeptidase (murein5px4p) (periplasm) (EC 3.4.17.13), no gene assigned.
- Two linked disacharide pentapeptide murein units (uncrosslinked, middle of chain) -> D-Alanyl-D-alanine + Two disacharide linked murein units, pentapeptide corsslinked tripeptide (A2pm->A2pm) (middle of chain) in the periplasm. Murein crosslinking transpeptidase 1B:(A2pm->A2pm) (periplasm), encoded by WP_013024668.1 or WP_013027513.1.
- H2O + Two linked disacharide pentapeptide murein units (uncrosslinked, middle of chain) -> D-Alanine + Two linked disacharide pentapeptide and tetrapeptide murein units (uncrosslinked, middle of chain) in the periplasm. Murein D,D-carboxypeptidase (murein5p5p) (periplasm) (EC 3.4.16.4), encoded by WP_013025193.1 or WP_013026332.1 or WP_014595158.1 or WP_019106261.1.
- H2O + Two linked disacharide pentapeptide and tetrapeptide murein units (uncrosslinked, middle of chain) -> D-Alanine + Two linked disacharide tetrapeptide murein units (uncrosslinked, middle of chain) in the periplasm. Murein D,D-carboxypeptidase (murein5p4p) (periplasm) (EC 3.4.16.4), encoded by WP_013025193.1 or WP_013026332.1 or WP_014595158.1 or WP_019106261.1.
- Undecaprenyl-diphospho-N-acetylmuramoyl-(N-acetylglucosamine)-L-ala-D-glu-meso-2,6-diaminopimeloyl-D-ala-D-ala [cytosol] + Two linked disacharide pentapeptide murein units (uncrosslinked, middle of chain) [periplasm] -> H+ [cytosol] + Undecaprenyl diphosphate [cytosol] + Three linked disacharide pentapeptide murein units (uncrosslinked, middle of chain) [periplasm]. Murein polymerizing transglycosylase 2 (three linked units), encoded by WP_013024318.1 or WP_013024668.1 or WP_013026738.1 or WP_013027513.1 or (WP_013024668.1 and WP_019105712.1) or (WP_013026738.1 and WP_019105712.1) or (WP_013027513.1 and WP_019105712.1).
- Three linked disacharide pentapeptide murein units (uncrosslinked, middle of chain) -> 2 D-Alanine + Three disacharide linked murein units (pentapeptide crosslinked tetrapeptide (A2pm->D-ala) tetrapeptide corsslinked tetrapeptide (A2pm->D-ala)) (middle of chain) in the periplasm. Murein crosslinking transpeptidase 1A:(A2pm->D-ala) (periplasm), encoded by WP_013024607.1 or WP_013024668.1 or WP_013025013.1 or WP_013027513.1.
- H2O + Three disacharide linked murein units (pentapeptide crosslinked tetrapeptide (A2pm->D-ala) tetrapeptide corsslinked tetrapeptide (A2pm->D-ala)) (middle of chain) -> D-Alanine + Three disacharide linked murein units (tetrapeptide crosslinked tetrapeptide (A2pm->D-ala) & tetrapeptide corsslinked tetrapeptide (A2pm->D-ala)) (middle of chain) in the periplasm. Murein D,D-carboxypeptidase (murein5px4px4p) (periplasm) (EC 3.4.16.4), encoded by WP_013025193.1 or WP_013026332.1 or WP_014595158.1 or WP_019106261.1.

Genes: WP_013024607.1, WP_013024668.1, WP_013025013.1, WP_013027513.1, WP_013025193.1, WP_013026332.1, WP_014595158.1, WP_019106261.1, WP_013024318.1, WP_013026738.1, WP_019105712.1